Organism: Streptomyces tateyamensis. Proteins placed by automatic annotation (unreviewed entries).

Sub-pathway: UDP from UMP (UMPK route)
Step 1 of 1: UMP kinase (EC 2.7.4.22). Genes: pyrH (C7C46_14965, A0A2V4N5E8)
  UMP + ATP = UDP + ADP [RHEA:24400]

Sub-pathway: CTP from UDP
Step 2 of 2: CTP synthase (glutamine hydrolyzing) (EC 6.3.4.2). Genes: C7C46_16540 (A0A2V4P1X7)
  UTP + L-glutamine + ATP + H2O = CTP + L-glutamate + ADP + phosphate + 2 H(+) [RHEA:26426]
Step 2 of 2: CTP synthase (glutamine hydrolyzing) (EC 6.3.4.2). Genes: pyrG (C7C46_13395, A0A2V4NHY9)
  UTP + L-glutamine + ATP + H2O = CTP + L-glutamate + ADP + phosphate + 2 H(+) [RHEA:26426]
  L-glutamine + H2O = L-glutamate + NH4(+) [RHEA:15889]
  UTP + NH4(+) + ATP = CTP + ADP + phosphate + 2 H(+) [RHEA:16597]

Pathway: CTP biosynthesis via de novo pathway (pyrimidine metabolism) in Streptomyces tateyamensis.
